Vitamin B6 metabolism - Streptomyces actuosus
KEGG pathway sact00750
Organism: Streptomyces actuosus (Prokaryotes > Bacteria > Actinomycetota > Streptomyces)
Projected from a reference pathway through KEGG orthologs, so not all of it need apply to this organism.
Only part of this genome's gene assignments is listed here.
Class: Metabolism > Metabolism of cofactors and vitamins

Reactions:
  2-Oxo-3-hydroxy-4-phosphobutanoate <=> O-Phospho-4-hydroxy-L-threonine. O-Phospho-4-hydroxy-L-threonine + 2-Oxoglutarate <=> 2-Oxo-3-hydroxy-4-phosphobutanoate + L-Glutamate (R05085, EC 2.6.1.52). Catalysed by phosphoserine aminotransferase: serC (DMT42_17395).
  Pyridoxine phosphate => Pyridoxal phosphate. Pyridoxine phosphate + Oxygen <=> Hydrogen peroxide + Pyridoxal phosphate (R00278, EC 1.4.3.5). Catalysed by pyridoxamine 5'-phosphate oxidase: DMT42_17210, pdxH (DMT42_17330).
  D-Ribose 5-phosphate + D-Glyceraldehyde 3-phosphate + L-Glutamine => Pyridoxal phosphate. D-Ribose 5-phosphate + D-Glyceraldehyde 3-phosphate + L-Glutamine <=> Pyridoxal phosphate + L-Glutamate + 3 H2O + Orthophosphate (R10089, EC 4.3.3.6). Catalysed by pyridoxal 5'-phosphate synthase pdxS subunit: DMT42_06530; pyridoxal 5'-phosphate synthase pdxT subunit: pdxT (DMT42_06525).
  O-Phospho-4-hydroxy-L-threonine => 4-Hydroxy-L-threonine. O-Phospho-4-hydroxy-L-threonine + H2O <=> 4-Hydroxy-L-threonine + Orthophosphate (R05086, EC 4.2.3.1). Catalysed by threonine synthase: DMT42_17670, DMT42_26555.
  Pyridoxine <=> Pyridoxal. Pyridoxine + NADP+ <=> Pyridoxal + NADPH + H+ (R01708, EC 1.1.1.65). Catalysed by pyridoxine 4-dehydrogenase: DMT42_02475.
  Pyridoxine <=> Pyridoxal. Pyridoxine + Oxygen <=> Pyridoxal + Hydrogen peroxide (R01711, EC 1.4.3.5). Catalysed by pyridoxamine 5'-phosphate oxidase: DMT42_17210, pdxH.
  Pyridoxamine phosphate => Pyridoxal phosphate. Pyridoxamine phosphate + H2O + Oxygen <=> Pyridoxal phosphate + Ammonia + Hydrogen peroxide (R00277, EC 1.4.3.5). Catalysed by pyridoxamine 5'-phosphate oxidase: DMT42_17210, pdxH.
  Pyridoxamine <=> Pyridoxal. Pyridoxamine + H2O + Oxygen <=> Pyridoxal + Ammonia + Hydrogen peroxide (R01710, EC 1.4.3.5). Catalysed by pyridoxamine 5'-phosphate oxidase: DMT42_17210, pdxH.

Modules complete in this genome:
  Pyridoxal phosphate biosynthesis, R5P + glyceraldehyde-3P + glutamine => pyridoxal-P (M00916)
